Histidine metabolism - Pseudomonas shahriarae
KEGG pathway pshh00340
Organism: Pseudomonas shahriarae (Prokaryotes > Bacteria > other Gammaproteobacteria > Pseudomonas)
Projected from a reference pathway through KEGG orthologs, so not all of it need apply to this organism.
Class: Metabolism > Amino acid metabolism

[Histidine biosynthesis, PRPP => histidine (module M00026, complete in this genome)]
1. 5-Phospho-alpha-D-ribose 1-diphosphate <=> 1-(5-Phospho-D-ribosyl)-ATP. 1-(5-Phospho-D-ribosyl)-ATP + Diphosphate <=> ATP + 5-Phospho-alpha-D-ribose 1-diphosphate (R01071, EC 2.4.2.17). Catalysed by ATP phosphoribosyltransferase: HU773_023355; ATP phosphoribosyltransferase regulatory subunit: HU773_003320.
2. 1-(5-Phospho-D-ribosyl)-ATP => Phosphoribosyl-AMP. 1-(5-Phospho-D-ribosyl)-ATP + H2O <=> Phosphoribosyl-AMP + Diphosphate (R04035, EC 3.6.1.31). Catalysed by phosphoribosyl-ATP pyrophosphohydrolase: HU773_002635.
3. Phosphoribosyl-AMP => 5-(5-Phospho-D-ribosylaminoformimino)-1-(5-phosphoribosyl)-imidazole-4-carboxamide. Phosphoribosyl-AMP + H2O <=> 5-(5-Phospho-D-ribosylaminoformimino)-1-(5-phosphoribosyl)-imidazole-4-carboxamide (R04037, EC 3.5.4.19). Catalysed by phosphoribosyl-AMP cyclohydrolase: hisI (HU773_000765), hisI (HU773_002640).
4. 5-(5-Phospho-D-ribosylaminoformimino)-1-(5-phosphoribosyl)-imidazole-4-carboxamide <=> N-(5'-Phospho-D-1'-ribulosylformimino)-5-amino-1-(5''-phospho-D-ribosyl)-4-imidazolecarboxamide (R04640, EC 5.3.1.16). Catalysed by phosphoribosylformimino-5-aminoimidazole carboxamide ribotide isomerase: hisA (HU773_002365).
5. N-(5'-Phospho-D-1'-ribulosylformimino)-5-amino-1-(5''-phospho-D-ribosyl)-4-imidazolecarboxamide => D-erythro-1-(Imidazol-4-yl)glycerol 3-phosphate. N-(5'-Phospho-D-1'-ribulosylformimino)-5-amino-1-(5''-phospho-D-ribosyl)-4-imidazolecarboxamide + L-Glutamine <=> D-erythro-1-(Imidazol-4-yl)glycerol 3-phosphate + 1-(5'-Phosphoribosyl)-5-amino-4-imidazolecarboxamide + L-Glutamate (R04558, EC 4.3.2.10). Catalysed by imidazole glycerol-phosphate synthase subunit HisF: hisF (HU773_002370); imidazole glycerol-phosphate synthase subunit HisH: hisH (HU773_002355).
6. D-erythro-1-(Imidazol-4-yl)glycerol 3-phosphate => 3-(Imidazol-4-yl)-2-oxopropyl phosphate. D-erythro-1-(Imidazol-4-yl)glycerol 3-phosphate <=> 3-(Imidazol-4-yl)-2-oxopropyl phosphate + H2O (R03457, EC 4.2.1.19). Catalysed by imidazoleglycerol-phosphate dehydratase: hisB (HU773_002350).
7. 3-(Imidazol-4-yl)-2-oxopropyl phosphate <=> L-Histidinol phosphate. L-Histidinol phosphate + 2-Oxoglutarate <=> 3-(Imidazol-4-yl)-2-oxopropyl phosphate + L-Glutamate (R03243, EC 2.6.1.9). Catalysed by histidinol-phosphate aminotransferase: hisC (HU773_009895), hisC (HU773_011280), hisC (HU773_023345).
8. L-Histidinol phosphate => L-Histidinol. L-Histidinol phosphate + H2O <=> L-Histidinol + Orthophosphate (R03013, EC 3.1.3.15). Catalysed by histidinol-phosphatase: HU773_009215, HU773_026625.
9. L-Histidinol => L-Histidinal. L-Histidinol + NAD+ <=> L-Histidinal + NADH + H+ (R03012, EC 1.1.1.23). Catalysed by histidinol dehydrogenase: hisD (HU773_023350).
10. L-Histidinal => L-Histidine. L-Histidinal + H2O + NAD+ <=> L-Histidine + NADH + H+ (R01163, EC 1.1.1.23). Catalysed by histidinol dehydrogenase: hisD.

[Histidine degradation, histidine => N-formiminoglutamate => glutamate (module M00045, complete in this genome)]
1. L-Histidine => Urocanate. L-Histidine <=> Urocanate + Ammonia (R01168, EC 4.3.1.3). Catalysed by histidine ammonia-lyase: HU773_002530, hutH (HU773_002535), HU773_002875.
2. Urocanate => 4-Imidazolone-5-propanoate. 4-Imidazolone-5-propanoate <=> Urocanate + H2O (R02914, EC 4.2.1.49). Catalysed by urocanate hydratase: hutU (HU773_002505).
3. 4-Imidazolone-5-propanoate => N-Formimino-L-glutamate. 4-Imidazolone-5-propanoate + H2O <=> N-Formimino-L-glutamate (R02288, EC 3.5.2.7). Catalysed by imidazolonepropionase: hutI (HU773_002545).
4. N-Formimino-L-glutamate => N-Formyl-L-glutamate. N-Formimino-L-glutamate + H2O <=> N-Formyl-L-glutamate + Ammonia (R02286, EC 3.5.3.13). Catalysed by formimidoylglutamate deiminase: HU773_002490.
5. N-Formyl-L-glutamate => L-Glutamate. N-Formyl-L-glutamate + H2O <=> Formate + L-Glutamate (R00525, EC 3.5.1.68). Catalysed by N-formylglutamate deformylase: hutG (HU773_002550).
* Alternative to steps 4-5: N-Formimino-L-glutamate => L-Glutamate. N-Formimino-L-glutamate + H2O <=> L-Glutamate + Formamide (R02285, EC 3.5.3.8). Catalysed by formiminoglutamase: hutG (HU773_019410).

[Further reactions]
* L-Glutamate + L-Cysteine => gamma-L-Glutamyl-L-cysteine. ATP + L-Glutamate + L-Cysteine <=> ADP + Orthophosphate + gamma-L-Glutamyl-L-cysteine (R00894, EC 6.3.2.2). Catalysed by glutamate---cysteine ligase: gshA (HU773_002030).
* Imidazole-4-acetaldehyde => Imidazole-4-acetate. Imidazole-4-acetaldehyde + NAD+ + H2O <=> Imidazole-4-acetate + NADH + H+ (R04065, EC 1.2.1.3). Catalysed by aldehyde dehydrogenase (NAD+): HU773_010690, HU773_013620.

[Modules complete in this genome]
* Histidine biosynthesis, PRPP => histidine (M00026)
* Histidine degradation, histidine => N-formiminoglutamate => glutamate (M00045)
